Galactose metabolism in Gordonia hirsuta DSM 44140 = NBRC 16056

Class: Carbohydrate metabolism. Proteins placed by automatic annotation (unreviewed entries).

Member: UDP-glucose 4-epimerase (EC 5.1.3.2). Genes: galE (GOHSU_15_00190, L7LAE8)
  UDP-alpha-D-glucose = UDP-alpha-D-galactose [RHEA:22168]
